beta-Alanine metabolism - Salinicoccus sp. HZC-1
KEGG pathway sahz00410
Organism: Salinicoccus sp. HZC-1 (Prokaryotes > Bacteria > Bacilli > Salinicoccus)
The steps and any description are KEGG's general ones. This genome's genes are matched to them by orthology.
Only part of this genome's gene assignments is listed here.
Class: Metabolism > Metabolism of other amino acids

[Reactions]
* beta-Alanine => Pantothenate. ATP + (R)-Pantoate + beta-Alanine <=> AMP + Diphosphate + Pantothenate (R02473, EC 6.3.2.1). Catalysed by pantoate--beta-alanine ligase: panC (ACKRAT_05680).
* L-Aspartate => beta-Alanine. L-Aspartate <=> beta-Alanine + CO2 (R00489, EC 4.1.1.11). Catalysed by aspartate 1-decarboxylase: panD (ACKRAT_05685).
